3-deoxy-D-manno-octulosonate biosynthesis in Sulfitobacter alexandrii

Class: Carbohydrate biosynthesis. Proteins placed by automatic annotation (unreviewed entries).

Sub-pathway: 3-deoxy-D-manno-octulosonate from D-ribulose 5-phosphate
Step 2 of 3: 3-deoxy-8-phosphooctulonate synthase (EC 2.5.1.55). Genes: kdsA (BOO69_03540, A0A1J0WE51)
  D-arabinose 5-phosphate + phosphoenolpyruvate + H2O = 3-deoxy-alpha-D-manno-2-octulosonate-8-phosphate + phosphate [RHEA:14053]
